Chitobiose Degradation (SMP0471644, PW492299)

Organism: Citrobacter amalonaticus Y19
Category: Metabolite Pathway / Metabolic
Propagated by homology from SMP0002056

Proteins
Phosphocarrier protein HPr; Phosphotransferase

Genes in the diagram
chbG, F384_19855, F384_13415, F384_25945

Compounds and other labels in the diagram
Acetic acid; Diacetylchitobiose; Diacetylchitobiose-6-phosphate; Glucosamine; N'-monoacetylchitobiose-6'-phosphate; N-Acetyl-D-Glucosamine 6-Phosphate; Water

Description
Diacetylchitobiose (also known as N,N'-diacetylchitobiose and chitobiose) is a sole source of carbon for E.coli. PTS system mannitol-specific EIICBA component facilitates the imports of diacetylchitobiose as well as the phosphorylation to diacetylchitobiose 6'-phosphate. Later on, diacetylchitobiose 6'-phosphate is hydrolyzed to N-monoacetylchitobiose 6'-phosphate, which also produce acetic acid. N-monoacetylchitobiose 6'-phosphate undergoes further hydrolyzation to form N-Acetyl-D-Glucosamine 6-Phosphate and glucosamine by monoacetylchitobiose-6-phosphate hydrolase.